Prephenate biosynthesis in Verticillium nonalfalfae

Class: Metabolic intermediate biosynthesis. Proteins placed by automatic annotation (unreviewed entries).

Sub-pathway: prephenate from chorismate
Step 1 of 1: chorismate mutase (EC 5.4.99.5). Genes: ARO7 (D7B24_006210, A0A3M9Y9W2)
  chorismate = prephenate [RHEA:13897]
